Organism: Sequoiadendron giganteum
Source: MapMan bin assignment (PLAZA 5.0)

Genes assigned to this bin (2):
- SEGI_01990
- SEGI_26802

MapMan bin: Photosynthesis > photophosphorylation > chlororespiration > non-heme diiron quinol oxidase (PTOX)
Identifier: 1.1.8.2
Parent bin: Photosynthesis > photophosphorylation > chlororespiration
